Pathway: Porphyrin metabolism - Citrus sinensis (Valencia orange)
KEGG pathway cit00860
Organism: Citrus sinensis (Valencia orange) (Eukaryotes > Plants > Eudicots > Rue family)
Genes are placed on KEGG's reference pathway by orthology. The organism may not use every step.
Class: Metabolism > Metabolism of cofactors and vitamins

Porphyrins are a group of chemical compounds with the backbone ring structure consisting of four linked pyrrole units. Metal complexes of porphyrins, as well as those of corrinoids with the one-carbon shorter ring structure, play important biological roles. They include iron-containing heme, magnesium-containing chlorophyll, nickel-containing coenzyme F430 and cobalt-containing cobamide (such as vitamin B12 coenzyme) as shown in this map.

Heme biosynthesis, plants and bacteria, glutamate => heme (module M00121, complete in this genome):
Step 1: L-Glutamate => L-Glutamyl-tRNA(Glu). tRNA(Glu) + L-Glutamate + ATP <=> L-Glutamyl-tRNA(Glu) + Diphosphate + AMP (R05578, EC 6.1.1.17). Catalysed by glutamyl-tRNA synthetase: 102612397, 102616460.
Step 2: L-Glutamyl-tRNA(Glu) => (S)-4-Amino-5-oxopentanoate. L-Glutamyl-tRNA(Glu) + NADPH + H+ <=> (S)-4-Amino-5-oxopentanoate + tRNA(Glu) + NADP+ (R04109, EC 1.2.1.70). Catalysed by glutamyl-tRNA reductase: 102624392.
Step 3: (S)-4-Amino-5-oxopentanoate => 5-Aminolevulinate. 5-Aminolevulinate <=> (S)-4-Amino-5-oxopentanoate (R02272, EC 5.4.3.8). Catalysed by glutamate-1-semialdehyde 2,1-aminomutase: 102627733.
Step 4: 5-Aminolevulinate => Porphobilinogen. 2 5-Aminolevulinate <=> Porphobilinogen + 2 H2O (R00036, EC 4.2.1.24). Catalysed by porphobilinogen synthase: 102608887.
Step 5: Porphobilinogen => Hydroxymethylbilane. 4 Porphobilinogen + H2O <=> Hydroxymethylbilane + 4 Ammonia (R00084, EC 2.5.1.61). Catalysed by hydroxymethylbilane synthase: 102630676.
Step 6: Hydroxymethylbilane => Uroporphyrinogen III. Hydroxymethylbilane <=> Uroporphyrinogen III + H2O (R03165, EC 4.2.1.75). Catalysed by uroporphyrinogen-III synthase: 102622450.
Step 7: Uroporphyrinogen III => Coproporphyrinogen III. Uroporphyrinogen III <=> Coproporphyrinogen III + 4 CO2 (R03197, EC 4.1.1.37). Catalysed by uroporphyrinogen decarboxylase: 102620910, 102624636.
Step 8: Coproporphyrinogen III => Protoporphyrinogen IX. Coproporphyrinogen III + Oxygen <=> Protoporphyrinogen IX + 2 CO2 + 2 H2O (R03220, EC 1.3.3.3). Catalysed by coproporphyrinogen III oxidase: 102614806.
Step 9: Protoporphyrinogen IX => Protoporphyrin. Protoporphyrinogen IX + 3 Oxygen <=> Protoporphyrin + 3 Hydrogen peroxide (R03222, EC 1.3.3.4). Catalysed by protoporphyrinogen/coproporphyrinogen III oxidase: 102607324, 102621631.
Step 10: Protoporphyrin => Heme. Protoporphyrin + Fe2+ <=> Heme + 2 H+ (R00310, EC 4.98.1.1). Catalysed by protoporphyrin/coproporphyrin ferrochelatase: 102610167, 102629045.

Heme biosynthesis, bacteria, glutamyl-tRNA => coproporphyrin III => heme (module M00926, partly present):
Step 1: L-Glutamyl-tRNA(Glu) => (S)-4-Amino-5-oxopentanoate. Reaction R04109 (102624392), as in step 2 of module M00121.
Step 2: (S)-4-Amino-5-oxopentanoate => 5-Aminolevulinate. Reaction R02272 (102627733), as in step 3 of module M00121.
Step 3: 5-Aminolevulinate => Porphobilinogen. Reaction R00036 (102608887), as in step 4 of module M00121.
Step 4: Porphobilinogen => Hydroxymethylbilane. Reaction R00084 (102630676), as in step 5 of module M00121.
Step 5: Hydroxymethylbilane => Uroporphyrinogen III. Reaction R03165 (102622450), as in step 6 of module M00121.
Step 6: Uroporphyrinogen III => Coproporphyrinogen III. Reaction R03197 (102620910, 102624636), as in step 7 of module M00121.
Step 7: Coproporphyrinogen III => Coproporphyrin III. Coproporphyrinogen III + 3 Oxygen <=> Coproporphyrin III + 3 Hydrogen peroxide (R04178, EC 1.3.3.15). Catalysed by protoporphyrinogen/coproporphyrinogen III oxidase: 102607324, 102621631.
Step 8: Coproporphyrin III => Fe-coproporphyrin III. Fe-coproporphyrin III + 2 H+ <=> Coproporphyrin III + Fe2+ (R11329, EC 4.99.1.9). Catalysed by protoporphyrin/coproporphyrin ferrochelatase: 102610167, 102629045.
Step 9: Fe-coproporphyrin III => Heme. Reaction R11522. No gene is listed for this step.

Siroheme biosynthesis, glutamyl-tRNA => siroheme (module M00846, partly present):
Step 1: L-Glutamyl-tRNA(Glu) => (S)-4-Amino-5-oxopentanoate. Reaction R04109 (102624392), as in step 2 of module M00121.
Step 2: (S)-4-Amino-5-oxopentanoate => 5-Aminolevulinate. Reaction R02272 (102627733), as in step 3 of module M00121.
Step 3: 5-Aminolevulinate => Porphobilinogen. Reaction R00036 (102608887), as in step 4 of module M00121.
Step 4: Porphobilinogen => Hydroxymethylbilane. Reaction R00084 (102630676), as in step 5 of module M00121.
Step 5: Hydroxymethylbilane => Uroporphyrinogen III. Reaction R03165 (102622450), as in step 6 of module M00121.
Step 6: Uroporphyrinogen III => Precorrin 2. 2 S-Adenosyl-L-methionine + Uroporphyrinogen III <=> 2 S-Adenosyl-L-homocysteine + Precorrin 2 (R03194, EC 2.1.1.107). Catalysed by uroporphyrin-III C-methyltransferase: 102607259.
Step 7: Precorrin 2 => Sirohydrochlorin. Reaction R03947. No gene is listed for this step.
Step 8: Sirohydrochlorin => Siroheme. Siroheme + 2 H+ <=> Fe2+ + Sirohydrochlorin (R02864, EC 4.99.1.4). Catalysed by sirohydrochlorin ferrochelatase: 102627039.

Further reactions:
- Uroporphyrinogen I => Coproporphyrinogen I. Uroporphyrinogen I <=> Coproporphyrinogen I + 4 CO2 (R04972, EC 4.1.1.37). Catalysed by uroporphyrinogen decarboxylase: 102620910, 102624636.
- Protoporphyrin => Magnesium protoporphyrin. ATP + Protoporphyrin + Magnesium cation + H2O <=> ADP + Orthophosphate + Magnesium protoporphyrin + 2 H+ (R03877, EC 6.6.1.1). Catalysed by magnesium chelatase subunit H: 102616348; magnesium chelatase subunit D: 102628202; magnesium chelatase subunit I: 102620862.
- Magnesium protoporphyrin => Magnesium protoporphyrin monomethyl ester. S-Adenosyl-L-methionine + Magnesium protoporphyrin <=> S-Adenosyl-L-homocysteine + Magnesium protoporphyrin monomethyl ester (R04237, EC 2.1.1.11). Catalysed by magnesium-protoporphyrin O-methyltransferase: 102629883.
- Magnesium protoporphyrin monomethyl ester => 13(1)-Hydroxy-magnesium-protoporphyrin IX 13-monomethyl ester. Magnesium protoporphyrin monomethyl ester + NADPH + H+ + Oxygen <=> 13(1)-Hydroxy-magnesium-protoporphyrin IX 13-monomethyl ester + NADP+ + H2O (R06265, EC 1.14.13.81). Catalysed by magnesium-protoporphyrin IX monomethyl ester (oxidative) cyclase: 102612985.
- 13(1)-Hydroxy-magnesium-protoporphyrin IX 13-monomethyl ester => 13(1)-Oxo-magnesium-protoporphyrin IX 13-monomethyl ester. 13(1)-Hydroxy-magnesium-protoporphyrin IX 13-monomethyl ester + NADPH + H+ + Oxygen <=> 13(1)-Oxo-magnesium-protoporphyrin IX 13-monomethyl ester + NADP+ + 2 H2O (R06266, EC 1.14.13.81). Catalysed by magnesium-protoporphyrin IX monomethyl ester (oxidative) cyclase: 102612985.
- 13(1)-Oxo-magnesium-protoporphyrin IX 13-monomethyl ester => Divinylprotochlorophyllide. 13(1)-Oxo-magnesium-protoporphyrin IX 13-monomethyl ester + NADPH + H+ + Oxygen <=> Divinylprotochlorophyllide + NADP+ + 2 H2O (R06267, EC 1.14.13.81). Catalysed by magnesium-protoporphyrin IX monomethyl ester (oxidative) cyclase: 102612985.
- Protochlorophyllide => Chlorophyllide. Chlorophyllide + NADP+ <=> Protochlorophyllide + NADPH + H+ (R03845, EC 1.3.1.33). Catalysed by protochlorophyllide reductase: 102614959.
- Chlorophyllide => Chlorophyll a. Chlorophyllide + Phytyl diphosphate <=> Chlorophyll a + Diphosphate (R06284, EC 2.5.1.62). Catalysed by chlorophyll/bacteriochlorophyll a synthase: 102615732.
- Chlorophyll a => Chlorophyllide. Chlorophyll a + H2O <=> Chlorophyllide + Phytol (R05618, EC 3.1.1.14). Catalysed by chlorophyllase: CHLASE1 (102578008), 102620504, 102621972, 127901493.
- Chlorophyllide => 7(1)-Hydroxychlorophyllide a. Chlorophyllide + Oxygen + NADPH + H+ <=> 7(1)-Hydroxychlorophyllide a + H2O + NADP+ (R08203, EC 1.14.13.122). Catalysed by chlorophyllide a oxygenase: 102606628.
- 7(1)-Hydroxychlorophyllide a => Chlorophyllide b. 7(1)-Hydroxychlorophyllide a + Oxygen + NADPH + H+ <=> Chlorophyllide b + 2 H2O + NADP+ (R08204, EC 1.14.13.122). Catalysed by chlorophyllide a oxygenase: 102606628.
- Chlorophyllide b => 7(1)-Hydroxychlorophyllide a. 7(1)-Hydroxychlorophyllide a + NAD+ <=> Chlorophyllide b + NADH + H+ (R08914, EC 1.1.1.294). Catalysed by chlorophyll(ide) b reductase: 102617189, 102621306.
- Chlorophyllide => Pheophorbide a. Chlorophyllide + 2 H+ <=> Pheophorbide a + Magnesium cation (R09033, EC 4.99.1.10). Catalysed by magnesium dechelatase: 102607042, 102625350.
- Pheophorbide a => Red chlorophyll catabolite. Pheophorbide a + 2 Reduced ferredoxin + 2 H+ + Oxygen <=> Red chlorophyll catabolite + 2 Oxidized ferredoxin (R08921, EC 1.14.15.17). Catalysed by pheophorbide a oxygenase: 102625487.
- Red chlorophyll catabolite => Primary fluorescent chlorophyll catabolite. Primary fluorescent chlorophyll catabolite + 2 Oxidized ferredoxin <=> Red chlorophyll catabolite + 2 Reduced ferredoxin + 2 H+ (R09032, EC 1.3.7.12). Catalysed by red chlorophyll catabolite reductase: 102622999, 102623285.
- Bacteriochlorophyllide b => Geranylgeranyl bacteriochlorophyllide b. Bacteriochlorophyllide b + Geranylgeranyl diphosphate <=> Geranylgeranyl bacteriochlorophyllide b + Diphosphate (R11517, EC 2.5.1.133). Catalysed by chlorophyll/bacteriochlorophyll a synthase: 102615732.
- Geranylgeranyl bacteriochlorophyllide b => Bacteriochlorophyll b. Geranylgeranyl bacteriochlorophyllide b + 3 NADPH + 3 H+ <=> Bacteriochlorophyll b + 3 NADP+ (R11518, EC 1.3.1.111). Catalysed by geranylgeranyl diphosphate/geranylgeranyl-bacteriochlorophyllide a reductase: 102606922, 102628832.
- Bacteriochlorophyllide a => Geranylgeranyl bacteriochlorophyllide a. Geranylgeranyl diphosphate + Bacteriochlorophyllide a <=> Geranylgeranyl bacteriochlorophyllide a + Diphosphate (R11514, EC 2.5.1.133). Catalysed by chlorophyll/bacteriochlorophyll a synthase: 102615732.
- Geranylgeranyl bacteriochlorophyllide a => Bacteriochlorophyll a. Bacteriochlorophyll a + 3 NADP+ <=> Geranylgeranyl bacteriochlorophyllide a + 3 NADPH + 3 H+ (R11226, EC 1.3.1.111). Catalysed by geranylgeranyl diphosphate/geranylgeranyl-bacteriochlorophyllide a reductase: 102606922, 102628832.
- Chlorophyllide b => 7(1)-Hydroxychlorophyllide a. 7(1)-Hydroxychlorophyllide a + NADP+ <=> Chlorophyllide b + NADPH + H+ (R08915, EC 1.1.1.294). Catalysed by chlorophyll(ide) b reductase: 102617189, 102621306.
- Chlorophyllide b => Chlorophyll b. Chlorophyllide b + Phytyl diphosphate <=> Chlorophyll b + Diphosphate (R09067, EC 2.5.1.62). Catalysed by chlorophyll/bacteriochlorophyll a synthase: 102615732.
- Chlorophyll b => Chlorophyllide b. Chlorophyll b + H2O <=> Chlorophyllide b + Phytol (R09068, EC 3.1.1.14). Catalysed by chlorophyllase: CHLASE1, 102620504, 102621972, 127901493.
- Chlorophyll b => 7(1)-Hydroxychlorophyll a. 7(1)-Hydroxychlorophyll a + NAD+ <=> Chlorophyll b + NADH + H+ (R09069, EC 1.1.1.294). Catalysed by chlorophyll(ide) b reductase: 102617189, 102621306.
- 7(1)-Hydroxychlorophyll a => Chlorophyll a. 7(1)-Hydroxychlorophyll a + 2 Reduced ferredoxin + 2 H+ <=> Chlorophyll a + 2 Oxidized ferredoxin + H2O (R09071, EC 1.17.7.2). Catalysed by 7-hydroxymethyl chlorophyll a reductase: 102624855.
- Chlorophyll a => Pheophytin a. Chlorophyll a + 2 H+ <=> Pheophytin a + Magnesium cation (R08584, EC 4.99.1.10). Catalysed by magnesium dechelatase: 102607042, 102625350.
- Chlorophyll b => 7(1)-Hydroxychlorophyll a. 7(1)-Hydroxychlorophyll a + NADP+ <=> Chlorophyll b + NADPH + H+ (R09070, EC 1.1.1.294). Catalysed by chlorophyll(ide) b reductase: 102617189, 102621306.
- Divinylprotochlorophyllide => Divinyl chlorophyllide a. Divinyl chlorophyllide a + NADP+ <=> Divinylprotochlorophyllide + NADPH + H+ (R06286, EC 1.3.1.33). Catalysed by protochlorophyllide reductase: 102614959.
- Divinyl chlorophyllide a => Chlorophyllide. Divinyl chlorophyllide a + NADPH + H+ <=> Chlorophyllide + NADP+ (R06272, EC 1.3.1.75). Catalysed by divinyl chlorophyllide a 8-vinyl-reductase: 102611623.
- Divinylprotochlorophyllide => Protochlorophyllide. Divinylprotochlorophyllide + NADPH + H+ <=> Protochlorophyllide + NADP+ (R06896, EC 1.3.1.75). Catalysed by divinyl chlorophyllide a 8-vinyl-reductase: 102611623.
- Fe2+ => Fe3+. Oxygen + 4 Fe2+ + 4 H+ <=> 4 Fe3+ + 2 H2O (R00078, EC 1.16.3.1). Catalysed by ferritin heavy chain: 102615169, 102626899; frataxin: 102624465.
- Biliverdin => (3Z)-Phytochromobilin. (3Z)-Phytochromobilin + 2 Oxidized ferredoxin <=> Biliverdin + 2 Reduced ferredoxin (R03678, EC 1.3.7.4). Catalysed by phytochromobilin:ferredoxin oxidoreductase: 102609362.
- Heme => Heme O. Heme + H2O + trans,trans-Farnesyl diphosphate <=> Heme O + Diphosphate (R07411, EC 2.5.1.141). Catalysed by heme o synthase: 102621507, 127901104.
- Heme O => Heme A. Heme O + H2O + 2 Acceptor <=> Heme A + 2 Reduced acceptor (R07412, EC 1.17.99.9). Catalysed by heme a synthase: 102630339.
- Heme => Biliverdin + Fe2+. Heme + 6 Reduced ferredoxin + 3 Oxygen + 6 H+ <=> Biliverdin + Fe2+ + CO + 6 Oxidized ferredoxin + 3 H2O (R11579, EC 1.14.15.20). Catalysed by heme oxygenase (biliverdin-producing, ferredoxin): 102628729.

Modules complete in this genome:
- Heme biosynthesis, plants and bacteria, glutamate => heme (M00121)
